Path2Models BMID000000140817: Streptomycin biosynthesis
Organism: Pseudomonas brassicacearum (strain NFM421)
8 reactions and 11 genes.
The model assigns no subsystems; reactions are grouped by the KEGG pathway of their KEGG reaction, so a group may be only a fragment of its pathway. Arrows are two-way because the pipeline did not curate directions.

- H(+) + beta-D-glucose 6-phosphate(2-) + ADP <=> ATP + D-glucopyranose in the intracellular. ATP:D-glucose 6-phosphotransferase (EC 2.7.1.1, 2.7.1.2), encoded by PSEBR_a1209.
- H2O + 1D-myo-inositol 3-phosphate(2-) <=> myo-inositol + phosphate in the intracellular. 1D-myo-Inositol 3-phosphate phosphohydrolase (EC 3.1.3.25), encoded by PSEBR_a921.
- H(+) + NADH(2-) + 2,4,6/3,5-pentahydroxycyclohexanone <=> myo-inositol + NAD(+) in the intracellular. myo-Inositol:NAD+ 2-oxidoreductase (EC 1.1.1.18), encoded by PSEBR_a2231 or PSEBR_a3350.
- H(+) + dTDP-4-dehydro-6-deoxy-L-mannose(2-) + NADPH <=> NADP(+) + dTDP-6-deoxy-beta-L-mannose in the intracellular. dTDP-6-deoxy-L-talose:NADP+ 4-oxidoreductase (EC 1.1.1.133, 1.1.1.134), encoded by PSEBR_a304 or PSEBR_a5052.
- dTDP-4-dehydro-6-deoxy-L-mannose(2-) <=> dTDP-4-dehydro-6-deoxy-alpha-D-glucose in the intracellular. dTDP-4-dehydro-6-deoxy-D-glucose 3,5-epimerase (EC 5.1.3.13), encoded by PSEBR_a305.
- H2O + dTDP-4-dehydro-6-deoxy-alpha-D-glucose <=> dTDP-alpha-D-glucose in the intracellular. dTDPglucose 4,6-hydro-lyase (EC 4.2.1.46), encoded by PSEBR_a307.
- H(+) + diphosphate(3-) + dTDP-alpha-D-glucose <=> H(+) + dTTP(3-) + alpha-D-glucose 1-phosphate(2-) in the intracellular. dTTP:alpha-D-glucose-1-phosphate thymidylyltransferase (EC 2.7.7.24, 2.7.7.33), encoded by PSEBR_a306.
- beta-D-glucose 6-phosphate(2-) <=> alpha-D-glucose 1-phosphate(2-) in the intracellular. alpha-D-Glucose 1-phosphate 1,6-phosphomutase (EC 5.4.2.2, 5.4.2.5), encoded by PSEBR_a3020 or PSEBR_a5523.

Genes: PSEBR_a1209, PSEBR_a921, PSEBR_a304, PSEBR_a5052, PSEBR_a305, PSEBR_a307, PSEBR_a306, PSEBR_a3020, PSEBR_a5523, PSEBR_a2231, PSEBR_a3350